MapMan bin: RNA biosynthesis > RNA polymerase II-dependent transcription > transcription elongation > SPT4-SPT5 transcription elongation complex > component SPT4
Species: Marchantia polymorpha
Database: MapMan bin assignment (PLAZA 5.0)
Identifier: 15.3.5.3.1
Parent bin: RNA biosynthesis > RNA polymerase II-dependent transcription > transcription elongation > SPT4-SPT5 transcription elongation complex

Genes assigned to this bin (2):
- Mapoly0092s0011
- Mapoly0166s0006
